Amino acid metabolism > biosynthesis > aspartate family > aspartate-derived amino acids > methionine > S-methylmethionine cycle > methionine S-methyltransferase
Saccharum spontaneum, MapMan bin assignment (PLAZA 5.0)

Identifier: 4.1.2.2.6.3.2
Parent bin: Amino acid metabolism > biosynthesis > aspartate family > aspartate-derived amino acids > methionine > S-methylmethionine cycle

Genes assigned to this bin (1):
- Sspon.07G0016290-1A
